Organism: Roseovarius litoreus. Proteins placed by automatic annotation (unreviewed entries).

Member: D-alanine--D-alanine ligase (EC 6.3.2.4). Genes: ddl (SAMN05443432_102126, A0A1M7CEH9)
  2 D-alanine + ATP = D-alanyl-D-alanine + ADP + phosphate + H(+) [RHEA:11224]
Member: UDP-N-acetylmuramate dehydrogenase (EC 1.3.1.98). Genes: murB (SAMN05443432_102125, A0A1M7CE67)
  UDP-N-acetyl-alpha-D-muramate + NADP(+) = UDP-N-acetyl-3-O-(1-carboxyvinyl)-alpha-D-glucosamine + NADPH + H(+) [RHEA:12248]
Member: glutamate racemase (EC 5.1.1.3). Genes: murI (SAMN05443432_102368, A0A1M7D048)
  L-glutamate = D-glutamate [RHEA:12813]
Member: UDP-N-acetylmuramoyl-L-alanine--D-glutamate ligase (EC 6.3.2.9). Genes: murD (SAMN05443432_102118, A0A1M7CDK6)
  UDP-N-acetyl-alpha-D-muramoyl-L-alanine + D-glutamate + ATP = UDP-N-acetyl-alpha-D-muramoyl-L-alanyl-D-glutamate + ADP + phosphate + H(+) [RHEA:16429]
Member: UDP-N-acetylglucosamine 1-carboxyvinyltransferase (EC 2.5.1.7). Genes: murA (SAMN05443432_10648, A0A1M7HLA1)
  phosphoenolpyruvate + UDP-N-acetyl-alpha-D-glucosamine = UDP-N-acetyl-3-O-(1-carboxyvinyl)-alpha-D-glucosamine + phosphate [RHEA:18681]
Member: UDP-N-acetylmuramate--L-alanine ligase (EC 6.3.2.8). Genes: murC (SAMN05443432_102122, A0A1M7CE06)
  UDP-N-acetyl-alpha-D-muramate + L-alanine + ATP = UDP-N-acetyl-alpha-D-muramoyl-L-alanine + ADP + phosphate + H(+) [RHEA:23372]
Member: UDP-N-acetylmuramoyl-L-alanyl-D-glutamate--2,6-diaminopimelate ligase (EC 6.3.2.13). Genes: murE (SAMN05443432_102115, A0A1M7CE78)
  UDP-N-acetyl-alpha-D-muramoyl-L-alanyl-D-glutamate + meso-2,6-diaminopimelate + ATP = UDP-N-acetyl-alpha-D-muramoyl-L-alanyl-gamma-D-glutamyl-meso-2,6-diaminopimelate + ADP + phosphate + H(+) [RHEA:23676]
Member: peptidoglycan glycosyltransferase (EC 2.4.99.28). Genes: SAMN05443432_101285 (A0A1M7A401), mtgA (SAMN05443432_101706, A0A1M7B6S2), SAMN05443432_102387 (A0A1M7D1C2), mrdB (SAMN05443432_10641, A0A1M7HKD0)
  [GlcNAc-(1->4)-Mur2Ac(oyl-L-Ala-gamma-D-Glu-L-Lys-D-Ala-D-Ala)](n)-di-trans,octa-cis-undecaprenyl diphosphate + beta-D-GlcNAc-(1->4)-Mur2Ac(oyl-L-Ala-gamma-D-Glu-L-Lys-D-Ala-D-Ala)-di-trans,octa-cis-undecaprenyl diphosphate = [GlcNAc-(1->4)-Mur2Ac(oyl-L-Ala-gamma-D-Glu-L-Lys-D-Ala-D-Ala)](n+1)-di-trans,octa-cis-undecaprenyl diphosphate + di-trans,octa-cis-undecaprenyl diphosphate + H(+) [RHEA:23708]
Member: UDP-N-acetylmuramoyl-tripeptide--D-alanyl-D-alanine ligase (EC 6.3.2.10). Genes: murF (SAMN05443432_102116, A0A1M7CDC3)
  D-alanyl-D-alanine + UDP-N-acetyl-alpha-D-muramoyl-L-alanyl-gamma-D-glutamyl-meso-2,6-diaminopimelate + ATP = UDP-N-acetyl-alpha-D-muramoyl-L-alanyl-gamma-D-glutamyl-meso-2,6-diaminopimeloyl-D-alanyl-D-alanine + ADP + phosphate + H(+) [RHEA:28374]
Member: phospho-N-acetylmuramoyl-pentapeptide-transferase (EC 2.7.8.13). Genes: mraY (SAMN05443432_102117, A0A1M7CDB6)
  UDP-N-acetyl-alpha-D-muramoyl-L-alanyl-gamma-D-glutamyl-meso-2,6-diaminopimeloyl-D-alanyl-D-alanine + di-trans,octa-cis-undecaprenyl phosphate = di-trans,octa-cis-undecaprenyl diphospho-N-acetyl-alpha-D-muramoyl-L-alanyl-D-glutamyl-meso-2,6-diaminopimeloyl-D-alanyl-D-alanine + UMP [RHEA:28386]
Member: undecaprenyldiphospho-muramoylpentapeptide beta-N-acetylglucosaminyltransferase (EC 2.4.1.227). Genes: murG (SAMN05443432_102121, A0A1M7CDX9)
  di-trans,octa-cis-undecaprenyl diphospho-N-acetyl-alpha-D-muramoyl-L-alanyl-D-glutamyl-meso-2,6-diaminopimeloyl-D-alanyl-D-alanine + UDP-N-acetyl-alpha-D-glucosamine = di-trans,octa-cis-undecaprenyl diphospho-[N-acetyl-alpha-D-glucosaminyl-(1->4)]-N-acetyl-alpha-D-muramoyl-L-alanyl-D-glutamyl-meso-2,6-diaminopimeloyl-D-alanyl-D-alanine + UDP + H(+) [RHEA:31227]
Other members. Genes: SAMN05443432_10126 (A0A1M6ZF65), SAMN05443432_101335 (A0A1M7A7W1), murJ (SAMN05443432_101379, A0A1M7ABS2), SAMN05443432_101772 (A0A1M7BCU3), SAMN05443432_101774 (A0A1M7BCY4), SAMN05443432_103248 (A0A1M7E8H9), SAMN05443432_105219 (A0A1M7H2J9), SAMN05443432_106236 (A0A1M7I2A7)

Pathway: peptidoglycan biosynthesis (cell wall biogenesis) in Roseovarius litoreus.
